Organism: Cenchrus purpureus
Source: MapMan bin assignment (PLAZA 5.0)

Genes assigned to this bin (2):
- GWHGAORA027735
- GWHGAORA056200

MapMan bin: RNA processing > pre-mRNA splicing > spliceosome-associated non-snRNP MOS4-associated complex (MAC) > associated components > component MAC7
Identifier: 16.2.5.2.3
Parent bin: RNA processing > pre-mRNA splicing > spliceosome-associated non-snRNP MOS4-associated complex (MAC) > associated components
